Pathway: Oxidative phosphorylation - Shewanella vesiculosa
KEGG pathway svm00190
Organism: Shewanella vesiculosa (Prokaryotes > Bacteria > other Gammaproteobacteria > Shewanella)
Derived from the reference map by orthology, which does not show that the pathway is active here.
Only part of this genome's gene assignments is listed here.
Class: Metabolism > Energy metabolism

[Reactions]
  Succinate + Quinone => Fumarate + Hydroquinone. Quinone + Succinate <=> Hydroquinone + Fumarate (R02164, EC 1.3.5.1). Catalysed by succinate dehydrogenase flavoprotein subunit: KDH10_002559; succinate dehydrogenase flavoprotein subunit: sdhA (KDH10_000611); succinate dehydrogenase iron-sulfur subunit: KDH10_000612; succinate dehydrogenase cytochrome b subunit: sdhC (KDH10_000609); succinate dehydrogenase membrane anchor subunit: sdhD (KDH10_000610); succinate dehydrogenase iron-sulfur subunit: KDH10_002558; succinate dehydrogenase subunit C: KDH10_002560.

[Other genes on the map]
  ccoN (KDH10_000972): cytochrome c oxidase cbb3-type subunit I [K00404; EC 7.1.1.9]
  ccoO (KDH10_000973): cytochrome c oxidase cbb3-type subunit II [K00405]
  ccoP (KDH10_000975): cytochrome c oxidase cbb3-type subunit III [K00406]
  petA (KDH10_003759): ubiquinol-cytochrome c reductase iron-sulfur subunit [K00411; EC 7.1.1.8]
  cydX (KDH10_001773): cytochrome bd-I ubiquinol oxidase subunit X [K00424; EC 7.1.1.7]
  cydB (KDH10_001774): cytochrome bd ubiquinol oxidase subunit II [K00426; EC 7.1.1.7]
  atpB (KDH10_003067): F-type H+-transporting ATPase subunit a [K02108]
  atpE (KDH10_003068): F-type H+-transporting ATPase subunit c [K02110]
  atpA (KDH10_003071): F-type H+/Na+-transporting ATPase subunit alpha [K02111; EC 7.1.2.2, 7.2.2.1]
  atpD (KDH10_003073): F-type H+/Na+-transporting ATPase subunit beta [K02112; EC 7.1.2.2, 7.2.2.1]
  atpH (KDH10_003070): F-type H+-transporting ATPase subunit delta [K02113]
  atpC (KDH10_003074): F-type H+-transporting ATPase subunit epsilon [K02114]
  atpG (KDH10_003072): F-type H+-transporting ATPase subunit gamma [K02115]
  ctaD (KDH10_002772): cytochrome c oxidase subunit I [K02274; EC 7.1.1.9]
  coxB (KDH10_002771): cytochrome c oxidase subunit II [K02275; EC 7.1.1.9]
  cyoA (KDH10_002814): cytochrome o ubiquinol oxidase subunit II [K02297; EC 7.1.1.3]
  cyoB (KDH10_002815): cytochrome o ubiquinol oxidase subunit I [K02298; EC 7.1.1.3]
  cyoC (KDH10_002816): cytochrome o ubiquinol oxidase subunit III [K02299]
  cyoD (KDH10_002817): cytochrome o ubiquinol oxidase subunit IV [K02300]
  KDH10_003583: manganese-dependent inorganic pyrophosphatase [K15986; EC 3.6.1.1]

[Modules complete in this genome]
  Cytochrome c oxidase, cbb3-type (M00156)
  Succinate dehydrogenase, prokaryotes (M00149)
  Cytochrome bc1 complex respiratory unit (M00151)
  Cytochrome c oxidase, prokaryotes (M00155)
  Cytochrome o ubiquinol oxidase (M00417)
